# Cyanoamino acid metabolism - Brachybacterium ginsengisoli
KEGG pathway bgg00460
Organism: Brachybacterium ginsengisoli (Prokaryotes > Bacteria > Actinomycetota > Brachybacterium)
The steps and any description are KEGG's general ones. This genome's genes are matched to them by orthology.
Class: Metabolism > Metabolism of other amino acids

## Reactions
- Formamide => Ammonia. Formamide + H2O <=> Formate + Ammonia (R00524, EC 3.5.1.49). Catalysed by formamidase: CFK41_10885.
- L-Asparagine => L-Aspartate. L-Asparagine + H2O <=> L-Aspartate + Ammonia (R00485, EC 3.5.1.1). Catalysed by L-asparaginase: CFK41_15465.
- 3-Cyano-L-alanine => gamma-Glutamyl-beta-cyanoalanine. 3-Cyano-L-alanine + L-Glutamate <=> gamma-Glutamyl-beta-cyanoalanine + H2O (R03970, EC 2.3.2.2). Catalysed by gamma-glutamyltranspeptidase / glutathione hydrolase: CFK41_16565.
- 3-Aminopropiononitrile => gamma-Glutamyl-beta-aminopropiononitrile. 3-Aminopropiononitrile + L-Glutamate <=> gamma-Glutamyl-beta-aminopropiononitrile + H2O (R03971, EC 2.3.2.2). Catalysed by gamma-glutamyltranspeptidase / glutathione hydrolase: CFK41_16565.
- Dhurrin => (S)-4-Hydroxymandelonitrile. Dhurrin + H2O <=> (S)-4-Hydroxymandelonitrile + beta-D-Glucose (R10035, EC 3.2.1.21). Catalysed by beta-glucosidase: CFK41_16295, CFK41_16310, CFK41_06525, CFK41_05630, CFK41_14215.
- Glycine <=> L-Serine. 5,10-Methylenetetrahydrofolate + Glycine + H2O <=> Tetrahydrofolate + L-Serine (R00945, EC 2.1.2.1). Catalysed by glycine hydroxymethyltransferase: CFK41_05970.
- Prunasin => Mandelonitrile. Prunasin + H2O <=> Mandelonitrile + D-Glucose (R02558, EC 3.2.1.21). Catalysed by beta-glucosidase: CFK41_16295, CFK41_16310, CFK41_06525, CFK41_05630, CFK41_14215.
- Amygdalin => Prunasin. Prunasin + D-Glucose <=> Amygdalin + H2O (R02985, EC 3.2.1.21). Catalysed by beta-glucosidase: CFK41_16295, CFK41_16310, CFK41_06525, CFK41_05630, CFK41_14215.
- Lotaustralin => (2R)-2-Hydroxy-2-methylbutanenitrile. Lotaustralin + H2O <=> (2R)-2-Hydroxy-2-methylbutanenitrile + beta-D-Glucose (R10039, EC 3.2.1.21). Catalysed by beta-glucosidase: CFK41_16295, CFK41_16310, CFK41_06525, CFK41_05630, CFK41_14215.
- Linamarin => Acetone cyanohydrin. Linamarin + H2O <=> Acetone cyanohydrin + beta-D-Glucose (R10040, EC 3.2.1.21). Catalysed by beta-glucosidase: CFK41_16295, CFK41_16310, CFK41_06525, CFK41_05630, CFK41_14215.
